One subsystem of EMBL GEMs Brachybacterium phenoliresistens W13A50, a genome-scale metabolic model of Brachybacterium phenoliresistens W13A50: 5 reactions and 3 genes.
The model file names no subsystems; reactions are grouped by the subsystem or pathway that their identifiers have in BiGG, VMH, KEGG or MetaCyc, so a group may be only a fragment of its pathway.

1. Glucan hydrolysis by beta-1,4- and beta-1,3 glucosidase
   3 H2O + Beta-1,3/1,4-glucan (Barley, n=4, Glc beta1->3,4 Glc) → 4 D-Glucose  (cytosol)
   Genes: WP_038373364.1 or WP_038373903.1

2. Glucan hydrolysis by beta-1,4- and beta-1,3 glucosidase
   5 H2O + Beta-1,3/1,4-glucan (Barley, n=6, Glc beta1->3,4 Glc) → 6 D-Glucose  (cytosol)
   Genes: WP_038373364.1 or WP_038373903.1

3. Glucan hydrolysis by beta-1,4- and beta-1,3 glucosidase
   249 H2O + Beta-1,3/1,4-glucan (Barley, n=1500, Glc beta1->3,4 Glc) → 250 Beta-1,3/1,4-glucan (Barley, n=6, Glc beta1->3,4 Glc)  (extracellular space)
   Genes: WP_051486686.1

4. Glucan hydrolysis by beta-1,4- and beta-1,3 glucosidase
   309 H2O + Beta-1,3/1,4-glucan (Barley, n=1500, Glc beta1->3,4 Glc) → 180 Beta-1,3/1,4-glucan (Barley, n=4, Glc beta1->3,4 Glc) + 130 Beta-1,3/1,4-glucan (Barley, n=6, Glc beta1->3,4 Glc)  (extracellular space)
   Genes: WP_051486686.1

5. Glucan hydrolysis by beta-1,4- and beta-1,3 glucosidase
   374 H2O + Beta-1,3/1,4-glucan (Barley, n=1500, Glc beta1->3,4 Glc) → 375 Beta-1,3/1,4-glucan (Barley, n=4, Glc beta1->3,4 Glc)  (extracellular space)
   Genes: WP_051486686.1

Subsystem: Glucan Metabolism